Pathway: Folate biosynthesis - Runella slithyformis
KEGG pathway rsi00790
Organism: Runella slithyformis (Prokaryotes > Bacteria > Bacteroidota > Runella)
The steps and any description are KEGG's general ones. This genome's genes are matched to them by orthology.
Class: Metabolism > Metabolism of cofactors and vitamins

[Tetrahydrofolate biosynthesis, GTP => THF (module M00126, complete in this genome)]
1. GTP => Formamidopyrimidine nucleoside triphosphate. GTP + H2O <=> Formamidopyrimidine nucleoside triphosphate (R00428, EC 3.5.4.16). Catalysed by GTP cyclohydrolase IA: Runsl_5260.
2. Formamidopyrimidine nucleoside triphosphate => 2,5-Diaminopyrimidine nucleoside triphosphate. Formamidopyrimidine nucleoside triphosphate + H2O <=> 2,5-Diaminopyrimidine nucleoside triphosphate + Formate (R05046, EC 3.5.4.16). Catalysed by GTP cyclohydrolase IA: Runsl_5260.
3. 2,5-Diaminopyrimidine nucleoside triphosphate <=> 2,5-Diamino-6-(5'-triphosphoryl-3',4'-trihydroxy-2'-oxopentyl)-amino-4-oxopyrimidine (R05048, EC 3.5.4.16). Catalysed by GTP cyclohydrolase IA: Runsl_5260.
4. 2,5-Diamino-6-(5'-triphosphoryl-3',4'-trihydroxy-2'-oxopentyl)-amino-4-oxopyrimidine => 7,8-Dihydroneopterin 3'-triphosphate. 7,8-Dihydroneopterin 3'-triphosphate + H2O <=> 2,5-Diamino-6-(5'-triphosphoryl-3',4'-trihydroxy-2'-oxopentyl)-amino-4-oxopyrimidine (R04639, EC 3.5.4.16). Catalysed by GTP cyclohydrolase IA: Runsl_5260.
5. 7,8-Dihydroneopterin 3'-triphosphate => Dihydroneopterin phosphate. Reaction R04638. No gene is listed for this step.
6. Dihydroneopterin phosphate => 7,8-Dihydroneopterin. Reaction R04621. No gene is listed for this step.
* Alternative to steps 5-6: 7,8-Dihydroneopterin 3'-triphosphate => 7,8-Dihydroneopterin. 7,8-Dihydroneopterin 3'-triphosphate + 3 H2O <=> 7,8-Dihydroneopterin + 3 Orthophosphate (R04620, EC 3.1.3.1). Catalysed by alkaline phosphatase: Runsl_4868; alkaline phosphatase D: Runsl_5556.
7. 7,8-Dihydroneopterin => 6-(Hydroxymethyl)-7,8-dihydropterin. 7,8-Dihydroneopterin <=> Glycolaldehyde + 6-(Hydroxymethyl)-7,8-dihydropterin (R03504, EC 4.1.2.25). Catalysed by 7,8-dihydroneopterin aldolase/epimerase/oxygenase: Runsl_2384.
8. 6-(Hydroxymethyl)-7,8-dihydropterin => 6-Hydroxymethyl-7,8-dihydropterin diphosphate. ATP + 6-(Hydroxymethyl)-7,8-dihydropterin <=> AMP + 6-Hydroxymethyl-7,8-dihydropterin diphosphate (R03503, EC 2.7.6.3). Catalysed by 2-amino-4-hydroxy-6-hydroxymethyldihydropteridine diphosphokinase: Runsl_3042.
9. From the product of step 7: 6-(Hydroxymethyl)-7,8-dihydropterin => Dihydropteroate. 6-(Hydroxymethyl)-7,8-dihydropterin + 4-Aminobenzoate <=> Dihydropteroate + H2O (R03066, EC 2.5.1.15). Catalysed by dihydropteroate synthase: Runsl_5423.
10. From the product of step 8: 6-Hydroxymethyl-7,8-dihydropterin diphosphate => Dihydropteroate. 6-Hydroxymethyl-7,8-dihydropterin diphosphate + 4-Aminobenzoate <=> Diphosphate + Dihydropteroate (R03067, EC 2.5.1.15). Catalysed by dihydropteroate synthase: Runsl_5423.
11. Dihydropteroate => Dihydrofolate. ATP + Dihydropteroate + L-Glutamate <=> ADP + Orthophosphate + Dihydrofolate (R02237, EC 6.3.2.12, 6.3.2.17). Catalysed by dihydrofolate synthase / folylpolyglutamate synthase: Runsl_4574.
12. Dihydrofolate <=> Tetrahydrofolate. Tetrahydrofolate + NAD+ <=> Dihydrofolate + NADH + H+ (R00936, EC 1.5.1.3). Catalysed by dihydrofolate reductase: Runsl_2666, Runsl_4300. Alternatively: Tetrahydrofolate + NADP+ <=> Dihydrofolate + NADPH + H+ (R00939, EC 1.5.1.3). Catalysed by dihydrofolate reductase: Runsl_2666, Runsl_4300.

[Molybdenum cofactor biosynthesis, GTP => molybdenum cofactor (module M00880, complete in this genome)]
1. GTP => (8S)-3',8-Cyclo-7,8-dihydroguanosine 5'-triphosphate. GTP + S-Adenosyl-L-methionine + Reduced acceptor <=> (8S)-3',8-Cyclo-7,8-dihydroguanosine 5'-triphosphate + 5'-Deoxyadenosine + L-Methionine + Acceptor (R09394, EC 4.1.99.22). Catalysed by GTP 3',8-cyclase: Runsl_4163.
2. (8S)-3',8-Cyclo-7,8-dihydroguanosine 5'-triphosphate => Precursor Z. (8S)-3',8-Cyclo-7,8-dihydroguanosine 5'-triphosphate + H2O <=> Precursor Z + Diphosphate (R11372, EC 4.6.1.17). Catalysed by cyclic pyranopterin monophosphate synthase: Runsl_2397.
3. Precursor Z => Molybdopterin. Precursor Z + 2 Thiocarboxy-[sulfur-carrier protein] <=> Molybdopterin + 2 Sulfur-carrier protein (R09395, EC 2.8.1.12). Catalysed by molybdopterin synthase catalytic subunit: Runsl_4443.
4. Molybdopterin => Adenylated molybdopterin. ATP + Molybdopterin <=> Diphosphate + Adenylated molybdopterin (R09726, EC 2.7.7.75). Catalysed by molybdopterin adenylyltransferase: Runsl_4511.
5. Adenylated molybdopterin => Molybdoenzyme molybdenum cofactor. Adenylated molybdopterin + Molybdate <=> Molybdoenzyme molybdenum cofactor + AMP + H2O (R09735, EC 2.10.1.1). Catalysed by molybdopterin molybdotransferase: Runsl_1023.

[PreQ1 biosynthesis, GTP => 7-Aminomethyl-7-deazaguanine (module M00988, partly present)]
1. GTP => Formamidopyrimidine nucleoside triphosphate. Reaction R00428 (Runsl_5260), as in step 1 of module M00126.
2. Formamidopyrimidine nucleoside triphosphate => 2,5-Diaminopyrimidine nucleoside triphosphate. Reaction R05046 (Runsl_5260), as in step 2 of module M00126.
3. 2,5-Diaminopyrimidine nucleoside triphosphate => 2,5-Diamino-6-(5'-triphosphoryl-3',4'-trihydroxy-2'-oxopentyl)-amino-4-oxopyrimidine. Reaction R05048 (Runsl_5260), as in step 3 of module M00126.
4. 2,5-Diamino-6-(5'-triphosphoryl-3',4'-trihydroxy-2'-oxopentyl)-amino-4-oxopyrimidine => 7,8-Dihydroneopterin 3'-triphosphate. Reaction R04639 (Runsl_5260), as in step 4 of module M00126.
5. 7,8-Dihydroneopterin 3'-triphosphate => 6-Carboxy-5,6,7,8-tetrahydropterin. 7,8-Dihydroneopterin 3'-triphosphate + H2O <=> 6-Carboxy-5,6,7,8-tetrahydropterin + Acetaldehyde + Triphosphate (R09959, EC 4.1.2.50). Catalysed by 6-pyruvoyltetrahydropterin/6-carboxytetrahydropterin synthase: Runsl_3469, Runsl_5259.
6. 6-Carboxy-5,6,7,8-tetrahydropterin => 7-Carboxy-7-carbaguanine. 6-Carboxy-5,6,7,8-tetrahydropterin <=> 7-Carboxy-7-carbaguanine + Ammonia (R10002, EC 4.3.99.3). Catalysed by 7-carboxy-7-deazaguanine synthase: Runsl_0201.
7. 7-Carboxy-7-carbaguanine => 7-Cyano-7-carbaguanine. Reaction R09978. No gene is listed for this step.
8. 7-Cyano-7-carbaguanine => 7-Aminomethyl-7-carbaguanine. Reaction R07605. No gene is listed for this step.

[Further reactions]
* GTP => 2,5-Diamino-6-(5-phospho-D-ribosylamino)pyrimidin-4(3H)-one. GTP + 4 H2O <=> Formate + 2,5-Diamino-6-(5-phospho-D-ribosylamino)pyrimidin-4(3H)-one + 2 Orthophosphate (R00425, EC 3.5.4.25). Catalysed by 3,4-dihydroxy 2-butanone 4-phosphate synthase / GTP cyclohydrolase II: Runsl_2098.
* 7,8-Dihydroneopterin 3'-triphosphate => 6-Pyruvoyltetrahydropterin. 7,8-Dihydroneopterin 3'-triphosphate <=> 6-Pyruvoyltetrahydropterin + Triphosphate (R04286, EC 4.2.3.12). Catalysed by 6-pyruvoyltetrahydropterin/6-carboxytetrahydropterin synthase: Runsl_3469, Runsl_5259.
* 7,8-Dihydroneopterin => 7,8-Dihydroxanthopterin. 7,8-Dihydroneopterin + Oxygen <=> 7,8-Dihydroxanthopterin + Formate + Glycolaldehyde (R11037, EC 1.13.11.81). Catalysed by 7,8-dihydroneopterin aldolase/epimerase/oxygenase: Runsl_2384.
* 7,8-Dihydroneopterin <=> 7,8-Dihydromonapterin (R11073, EC 5.1.99.8). Catalysed by 7,8-dihydroneopterin aldolase/epimerase/oxygenase: Runsl_2384.
* Dihydrofolate <=> Folate. Dihydrofolate + NAD+ <=> Folate + NADH + H+ (R02235, EC 1.5.1.3). Catalysed by dihydrofolate reductase: Runsl_2666, Runsl_4300.
* Folate => Tetrahydrofolate. Tetrahydrofolate + 2 NAD+ <=> Folate + 2 NADH + 2 H+ (R00937, EC 1.5.1.3). Catalysed by dihydrofolate reductase: Runsl_2666, Runsl_4300.
* Tetrahydrofolate <=> THF-L-glutamate. ATP + Tetrahydrofolate + L-Glutamate <=> ADP + Orthophosphate + THF-L-glutamate (R00942, EC 6.3.2.17). Catalysed by dihydrofolate synthase / folylpolyglutamate synthase: Runsl_4574.
* Folate => Tetrahydrofolate. Tetrahydrofolate + 2 NADP+ <=> Folate + 2 NADPH + 2 H+ (R00940, EC 1.5.1.3). Catalysed by dihydrofolate reductase: Runsl_2666, Runsl_4300.
* Dihydrofolate <=> Folate. Dihydrofolate + NADP+ <=> Folate + NADPH + H+ (R02236, EC 1.5.1.3). Catalysed by dihydrofolate reductase: Runsl_2666, Runsl_4300.
* Tetrahydrobiopterin => 4a-Hydroxytetrahydrobiopterin. L-Phenylalanine + Tetrahydrobiopterin + Oxygen <=> L-Tyrosine + 4a-Hydroxytetrahydrobiopterin (R07211, EC 1.14.16.1). Catalysed by phenylalanine-4-hydroxylase: Runsl_5125.
* 4a-Hydroxytetrahydrobiopterin => Dihydrobiopterin. 4a-Hydroxytetrahydrobiopterin <=> Dihydrobiopterin + H2O (R04734, EC 4.2.1.96). Catalysed by 4a-hydroxytetrahydrobiopterin dehydratase: Runsl_0139.
* 7,8-Dihydrobiopterin => Tetrahydrobiopterin. Tetrahydrobiopterin + NADP+ <=> 7,8-Dihydrobiopterin + NADPH + H+ (R11765, EC 1.5.1.3). Catalysed by dihydrofolate reductase: Runsl_2666, Runsl_4300.
* Molybdoenzyme molybdenum cofactor => Guanylyl molybdenum cofactor. Molybdoenzyme molybdenum cofactor + GTP <=> Guanylyl molybdenum cofactor + Diphosphate (R11581, EC 2.7.7.77). Catalysed by molybdenum cofactor guanylyltransferase: Runsl_2164.
* Molybdoenzyme molybdenum cofactor => Cytidylyl molybdenum cofactor. Molybdoenzyme molybdenum cofactor + CTP <=> Cytidylyl molybdenum cofactor + Diphosphate (R11582, EC 2.7.7.76). Catalysed by molybdenum cofactor cytidylyltransferase: Runsl_4804.
* Chorismate => 4-Amino-4-deoxychorismate. Chorismate + L-Glutamine <=> 4-Amino-4-deoxychorismate + L-Glutamate (R01716, EC 2.6.1.85). Catalysed by para-aminobenzoate synthetase component I: Runsl_0765.
* 4-Amino-4-deoxychorismate => 4-Aminobenzoate. 4-Amino-4-deoxychorismate <=> 4-Aminobenzoate + Pyruvate (R05553, EC 4.1.3.38). Catalysed by 4-amino-4-deoxychorismate lyase: Runsl_0764.
* THF-polyglutamate <=> THF-polyglutamate. ATP + THF-polyglutamate(n) + L-Glutamate <=> ADP + Orthophosphate + THF-polyglutamate(n+1) (R04241, EC 6.3.2.17). Catalysed by dihydrofolate synthase / folylpolyglutamate synthase: Runsl_4574.

[Modules complete in this genome]
* Tetrahydrofolate biosynthesis, GTP => THF (M00126)
* Molybdenum cofactor biosynthesis, GTP => molybdenum cofactor (M00880)
